Threonine and Lysine Metabolism in Neptunomonas phycophila CECT 8716
Subsystem of EMBL GEMs Neptunomonas phycophila CECT 8716, a genome-scale metabolic model of Neptunomonas phycophila CECT 8716. It holds 13 reactions and 18 genes.
The model file names no subsystems; reactions are grouped by the subsystem or pathway that their identifiers have in BiGG, VMH, KEGG or MetaCyc, so a group may be only a fragment of its pathway.

reaction | equation | compartment | EC | gene rule | PMID
ASAD: Aspartate-semialdehyde dehydrogenase | L-Aspartate 4-semialdehyde + Nicotinamide adenine dinucleotide phosphate + Phosphate <-> 4-Phospho-L-aspartate + H+ + Nicotinamide adenine dinucleotide phosphate - reduced | cytosol | 1.2.1.11 | WP_075172342.1 or asd | -
ASPK: Aspartate kinase | L-Aspartate + ATP <-> 4-Phospho-L-aspartate + ADP | cytosol | 2.7.2.4 | FLM49_RS03100 or FLM49_RS16925 | -
ATHRDHr: L-allo-threonine dehydrogenase | L-Allo-threonine + Nicotinamide adenine dinucleotide phosphate <-> L-2-Amino-3-oxobutanoate + H+ + Nicotinamide adenine dinucleotide phosphate - reduced | cytosol | 1.1.1.381 | WP_075174007.1 | -
DHDPS: Dihydrodipicolinate synthase | L-Aspartate 4-semialdehyde + Pyruvate -> 2,3-Dihydrodipicolinate + H+ + 2 H2O | cytosol | - | WP_075172084.1 | -
DHDPRy: Dihydrodipicolinate reductase (NADPH) | 2,3-Dihydrodipicolinate + H+ + Nicotinamide adenine dinucleotide phosphate - reduced -> Nicotinamide adenine dinucleotide phosphate + 2,3,4,5-Tetrahydrodipicolinate | cytosol | 1.3.1.26 | WP_075170920.1 | -
THDPS: Tetrahydrodipicolinate succinylase | H2O + Succinyl-CoA + 2,3,4,5-Tetrahydrodipicolinate -> Coenzyme A + N-Succinyl-2-L-amino-6-oxoheptanedioate | cytosol | 2.3.1.117 | dapD | -
SDPTA: Succinyldiaminopimelate transaminase | 2-Oxoglutarate + N-Succinyl-LL-2,6-diaminoheptanedioate <-> L-Glutamate + N-Succinyl-2-L-amino-6-oxoheptanedioate | cytosol | 2.6.1.17 | WP_075172872.1 or dapC | -
HSK: Homoserine kinase | ATP + L-Homoserine -> ADP + H+ + O-Phospho-L-homoserine | cytosol | 2.7.1.39 | FLM49_RS17030 | -
THRS: Threonine synthase | H2O + O-Phospho-L-homoserine -> Phosphate + L-Threonine | cytosol | 4.2.3.1 | WP_075170945.1 | -
SDPDS: Succinyl-diaminopimelate desuccinylase | H2O + N-Succinyl-LL-2,6-diaminoheptanedioate -> LL-2,6-Diaminoheptanedioate + Succinate | cytosol | 3.5.1.18 | dapE | -
DAPE: Diaminopimelate epimerase | LL-2,6-Diaminoheptanedioate <-> Meso-2,6-Diaminoheptanedioate | cytosol | 5.1.1.7 | dapF or WP_075171713.1 | -
DAPDC: Diaminopimelate decarboxylase | Meso-2,6-Diaminoheptanedioate + H+ -> CO2 + L-Lysine | cytosol | 4.1.1.20 | WP_075171021.1 or WP_075173407.1 | -
LYSDC: Lysine decarboxylase | H+ + L-Lysine -> 1,5-Diaminopentane + CO2 | cytosol | 4.1.1.18 | WP_075173843.1 | -